MapMan bin: Carbohydrate metabolism > trehalose metabolism > trehalose-6-phosphate phosphatase
Species: Micromonas commoda
Database: MapMan bin assignment (PLAZA 5.0)
Identifier: 3.3.2
Parent bin: Carbohydrate metabolism > trehalose metabolism

Genes assigned to this bin (1):
- MCO12G240
